A KEGG organism pathway
Organism: Gymnogyps californianus (California condor) (Eukaryotes > Animals > Birds > Accipitriformes)
Derived from the reference map by orthology, which does not show that the pathway is active here.

[Interactions and regulation (reference wiring, genes placed by orthology)]
- Calcium cation binds GUCA1C group (GUCA1C, GUCA1B, GUCA1A, 127026747 [GUCA1]).
- GUCA1C group inhibits 127028159 [GUCY2F].
- 127028159 [GUCY2F] activates 3',5'-Cyclic GMP.
- Calcium cation binds CALM2 group (CALM2, CALM1, CALML4, 127024976 [CALM]).
- CALM2 group inhibits CNGA1/CNGB1.
- 3',5'-Cyclic GMP binds CNGA1/CNGB1.
- GRK7 inhibits RHO/127026147 [RHO] by phosphorylation.
- RHO/127026147 [RHO] activates GNAT1/GNAT2/GNB1.
- GNAT1/GNAT2/GNB1 activates PDE6B.
- SAG inhibits RHO/127026147 [RHO].
- RGS9 inhibits GNAT1/GNAT2/GNB1.
- Magnesium cation binds GUCA1C group.
- GUCA1C group activates 127028159 [GUCY2F].
- RHO/127026147 [RHO] binds 11-cis-Retinal.
- Retinal binds RHO/127026147 [RHO].
- 3',5'-Cyclic GMP dissociates from CNGA1/CNGB1.

[Genes]
- RHO (127021763): LOW QUALITY PROTEIN: rhodopsin [K04250]
- 127026147: green-sensitive opsin [K04250]
- GRK7 (127019978): rhodopsin kinase GRK7 [K00909; EC 2.7.11.14]
- SAG (127020386): S-arrestin isoform X1 [K19627]
- GNAT1 (127021395): guanine nucleotide-binding protein G(t) subunit alpha-1 [K04631]
- GNAT2 (127026146): guanine nucleotide-binding protein G(t) subunit alpha-2 [K04631]
- GNB1 (127024649): guanine nucleotide-binding protein G(I)/G(S)/G(T) subunit beta-1 [K04536]
- RGS9 (127023967): regulator of G-protein signaling 9 isoform X1 [K13765]
- PDE6B (127027551): rod cGMP-specific 3',5'-cyclic phosphodiesterase subunit beta [K13756; EC 3.1.4.35]
- 127028159: LOW QUALITY PROTEIN: retinal guanylyl cyclase 2-like [K12322; EC 4.6.1.2]
- GUCA1C (127025564): guanylyl cyclase-activating protein 3 [K08328]
- GUCA1B (127026175): guanylyl cyclase-activating protein 2 [K08328]
- GUCA1A (127026176): guanylyl cyclase-activating protein 1 [K08328]
- 127026747: guanylyl cyclase-activating protein 1-like [K08328]
- SLC24A1 (127020664): LOW QUALITY PROTEIN: sodium/potassium/calcium exchanger 1 [K13749]
- CALM2 (127014019): calmodulin-2 [K02183]
- CALM1 (127017405): calmodulin-1 [K02183]
- CALML4 (127020752): calmodulin-like protein 4 [K02183]
- 127024976: calmodulin, striated muscle [K02183]
- CNGA1 (127016120): LOW QUALITY PROTEIN: cGMP-gated cation channel alpha-1 [K04948]
- CNGB1 (127021328): cyclic nucleotide-gated cation channel beta-1 [K04952]

This pathway is Phototransduction - Gymnogyps californianus (California condor).
KEGG pathway gcl04744
Class: Organismal Systems > Sensory system
